Organism: Gellertiella hungarica. Proteins placed by automatic annotation (unreviewed entries).

Other members. Genes: GGR23_004189 (A0A7W6JAP8), acpP (GGR23_002762, A0A7W6NKL2)

Pathway: KDO(2)-lipid A biosynthesis (glycolipid biosynthesis) in Gellertiella hungarica.
